Organism: Triticum dicoccoides
Source: MapMan bin assignment (PLAZA 5.0)

Lytic vacuole receptor (18):
- TRIDC1BG022860
- LOC119332556 (vacuolar-sorting receptor 1-like)
- LOC119296226 (vacuolar-sorting receptor 1-like)
- TRIDC4BG018840
- TRIDC4AG018720
- LOC119327567 (vacuolar-sorting receptor 6-like)
- TRIDC2BG015360
- LOC119300944 (vacuolar-sorting receptor 1-like)
- LOC119353276 (vacuolar-sorting receptor 1-like)
- LOC119330599 (vacuolar-sorting receptor 3-like)
- TRIDC7BG061340
- LOC119266127 (vacuolar-sorting receptor 1-like)
- TRIDC2AG061400
- LOC119317896 (vacuolar-sorting receptor 4-like)
- TRIDC5BG009400
- TRIDC2BG065110
- TRIDC4AG030960
- TRIDC5BG025780

Storage vacuole receptor (5):
- LOC119329126 (receptor homology region, transmembrane domain- and RING domain-containing protein 2-like)
- LOC119357300 (receptor homology region, transmembrane domain- and RING domain-containing protein 1-like)
- LOC119366607 (receptor homology region, transmembrane domain- and RING domain-containing protein 1-like)
- TRIDC2AG007090
- TRIDC2BG008240

Regulatory factor (7):
TRIDC3BG061070 TRIDC1BG058640 LOC119280865 TRIDC3AG054500 TRIDC1AG051400 TRIDC1BG058630 LOC119345460

MapMan bin: Vesicle trafficking > post-Golgi trafficking > vacuolar protein sorting
Identifier: 22.3.3
Parent bin: Vesicle trafficking > post-Golgi trafficking
Child terms with annotated genes: Vesicle trafficking > post-Golgi trafficking > vacuolar protein sorting > lytic vacuole sorting receptor (VSR) (18); Vesicle trafficking > post-Golgi trafficking > vacuolar protein sorting > storage vacuole sorting receptor (RMR) (5); Vesicle trafficking > post-Golgi trafficking > vacuolar protein sorting > regulatory factor (COV1) (7)
